A KEGG organism pathway
Organism: Kwoniella shivajii (Eukaryotes > Fungi > Basidiomycetes > Tremellomycetes)
Projected from a reference pathway through KEGG orthologs, so not all of it need apply to this organism.

Reaction sequence 1 (genes listed for only part of it):
(1) Glycine + NAD+ => ADP-5-ethyl-4-methylthiazole-2-carboxylate. Reaction R10685. No gene is listed for this step.
(2) ADP-5-ethyl-4-methylthiazole-2-carboxylate => 2-(2-Carboxy-4-methylthiazol-5-yl)ethyl phosphate. Reaction R10711. No gene is listed for this step.
(3) New starting compound: Pyridoxal phosphate => 4-Amino-2-methyl-5-(phosphooxymethyl)pyrimidine. Reaction R10686. No gene is listed for this step.
(4) 4-Amino-2-methyl-5-(phosphooxymethyl)pyrimidine => 4-Amino-5-hydroxymethyl-2-methylpyrimidine diphosphate. ATP + 4-Amino-2-methyl-5-(phosphooxymethyl)pyrimidine <=> ADP + 4-Amino-5-hydroxymethyl-2-methylpyrimidine diphosphate (R04509, EC 2.7.4.7). Catalysed by hydroxymethylpyrimidine/phosphomethylpyrimidine kinase / thiaminase: IL334_005721 (87957851).
(5) 4-Amino-5-hydroxymethyl-2-methylpyrimidine diphosphate + 2-(2-Carboxy-4-methylthiazol-5-yl)ethyl phosphate => Thiamin monophosphate. 4-Amino-5-hydroxymethyl-2-methylpyrimidine diphosphate + 2-(2-Carboxy-4-methylthiazol-5-yl)ethyl phosphate <=> Thiamin monophosphate + Diphosphate + CO2 (R10712, EC 2.5.1.3). Catalysed by thiamine-phosphate diphosphorylase / hydroxyethylthiazole kinase: IL334_007234 (87959364).
(6) Thiamin monophosphate => Thiamine. Thiamin monophosphate + H2O <=> Thiamine + Orthophosphate (R02135, EC 3.1.3.2). Catalysed by acid phosphatase: IL334_007286 (87959416); low molecular weight phosphotyrosine protein phosphatase: IL334_004265 (87956396).
(7) Thiamine => Thiamin diphosphate. ATP + Thiamine <=> AMP + Thiamin diphosphate (R00619, EC 2.7.6.2). Catalysed by thiamine pyrophosphokinase: IL334_001772 (87953903).

Further reactions:
* 5-(2-Hydroxyethyl)-4-methylthiazole => 4-Methyl-5-(2-phosphooxyethyl)thiazole. ATP + 5-(2-Hydroxyethyl)-4-methylthiazole <=> ADP + 4-Methyl-5-(2-phosphooxyethyl)thiazole (R04448, EC 2.7.1.50). Catalysed by thiamine-phosphate diphosphorylase / hydroxyethylthiazole kinase: IL334_007234.
* 4-Amino-5-hydroxymethyl-2-methylpyrimidine => 4-Amino-2-methyl-5-(phosphooxymethyl)pyrimidine. ATP + 4-Amino-5-hydroxymethyl-2-methylpyrimidine <=> ADP + 4-Amino-2-methyl-5-(phosphooxymethyl)pyrimidine (R03471, EC 2.7.1.49). Catalysed by hydroxymethylpyrimidine/phosphomethylpyrimidine kinase / thiaminase: IL334_005721.
* 4-Amino-5-hydroxymethyl-2-methylpyrimidine diphosphate + 4-Methyl-5-(2-phosphooxyethyl)thiazole => Thiamin monophosphate. 4-Amino-5-hydroxymethyl-2-methylpyrimidine diphosphate + 4-Methyl-5-(2-phosphooxyethyl)thiazole <=> Diphosphate + Thiamin monophosphate (R03223, EC 2.5.1.3). Catalysed by thiamine-phosphate diphosphorylase / hydroxyethylthiazole kinase: IL334_007234.
* Thiamin diphosphate => Thiamin triphosphate. Thiamin diphosphate + ADP <=> Thiamin triphosphate + AMP (R11319, EC 2.7.4.3). Catalysed by adenylate kinase: IL334_000348 (87952479).
* Thiamine => 4-Amino-5-hydroxymethyl-2-methylpyrimidine + 5-(2-Hydroxyethyl)-4-methylthiazole. Thiamine + H2O <=> 4-Amino-5-hydroxymethyl-2-methylpyrimidine + 5-(2-Hydroxyethyl)-4-methylthiazole + H+ (R02133, EC 3.5.99.2). Catalysed by hydroxymethylpyrimidine/phosphomethylpyrimidine kinase / thiaminase: IL334_005721.
* 4-Amino-5-aminomethyl-2-methylpyrimidine => 4-Amino-5-hydroxymethyl-2-methylpyrimidine. 4-Amino-5-aminomethyl-2-methylpyrimidine + H2O <=> 4-Amino-5-hydroxymethyl-2-methylpyrimidine + Ammonia (R09993, EC 3.5.99.2). Catalysed by hydroxymethylpyrimidine/phosphomethylpyrimidine kinase / thiaminase: IL334_005721.
* [Enzyme]-cysteine + L-Cysteine => [Enzyme]-S-sulfanylcysteine. [Enzyme]-cysteine + L-Cysteine <=> [Enzyme]-S-sulfanylcysteine + L-Alanine (R07460, EC 2.8.1.7). Catalysed by cysteine desulfurase: IL334_002035 (87954166).

The pathway described above: Thiamine metabolism - Kwoniella shivajii
KEGG pathway ksh00730
Class: Metabolism > Metabolism of cofactors and vitamins
